L-glutamate biosynthesis via GLT pathway in Capronia epimyces CBS 606.96

Class: Amino-acid biosynthesis. Proteins placed by automatic annotation (unreviewed entries).

Sub-pathway: L-glutamate from 2-oxoglutarate and L-glutamine (NAD(+) route)
Step 1 of 1: glutamate synthase (NADH) (EC 1.4.1.14). Genes: A1O3_00553 (W9YHI4)
  2 L-glutamate + NAD(+) = L-glutamine + 2-oxoglutarate + NADH + H(+) [RHEA:13753]
